Organism: Marchantia polymorpha
Source: MapMan bin assignment (MapMan store resource 538)

Channel (1):
mapoly0040s0008

Receptor GTPase (1):
mapoly0063s0085

Receptor GTPase (1):
mapoly0056s0020

Regulatory factor (2):
mapoly0004s0037, mapoly0124s0043

Regulatory kinase (1):
mapoly0051s0037

MapMan bin: Protein translocation > chloroplast > outer envelope TOC translocation system
Identifier: 23.1.2
Parent bin: Protein translocation > chloroplast
Child terms with annotated genes: Protein translocation > chloroplast > outer envelope TOC translocation system > translocation channel (Toc75-III) (1); Protein translocation > chloroplast > outer envelope TOC translocation system > receptor GTPase (Toc90/120/132/159) (1); Protein translocation > chloroplast > outer envelope TOC translocation system > receptor GTPase (Toc33/Toc34) (1); Protein translocation > chloroplast > outer envelope TOC translocation system > regulatory factor (Toc12) (2); Protein translocation > chloroplast > outer envelope TOC translocation system > regulatory kinase (KOG1) (1)
